Organism: Physcomitrella patens

Inferred computationally, by protein orthology, from the curated rice pathway; names of forms and residue numbers follow that pathway's proteins.

Steps (the source gives no order; links and order are inferred where one step's product is used by another):

Step 1. 9-cis-beta-carotene [plastid stroma]->9-cis-10'-apo-beta-carotenal [plastid stroma]
Reaction: 9-cis-beta-carotene + O2 -> 9-cis-10'-apo-beta-carotenal + beta-ionone
Compartment: plastid stroma
Catalysed by: LOC112283396, oxidoreductase activity, acting on single donors with incorporation of molecular oxygen, incorporation of two atoms of oxygen (EC 1.13.11)
Followed by: step 2

Step 2. 9-cis-10'-apo-beta-carotenal [plastid stroma]->(2E,4E,6E)-7-hydroxy-4-methylhepta-2,4,6-trienal [plastid stroma]
Reaction: 9-cis-10'-apo-beta-carotenal + 2 O2 -> (2E,4E,6E)-7-hydroxy-4-methylhepta-2,4,6-trienal + carlactone
Compartment: plastid stroma
Catalysed by: LOC112283943, oxidoreductase activity, acting on single donors with incorporation of molecular oxygen, incorporation of two atoms of oxygen (EC 1.13.11)

Genes (2): LOC112283396, LOC112283943

Name of the pathway: Strigolactone biosynthesis
Plant Reactome R-PPA-5367729; GO: strigolactone biosynthetic process (GO:1901601)

Part of: Hormone signaling, transport, and metabolism; Strigolactone signaling